Organism: Solanum tuberosum
Source: MapMan bin assignment (Mercator4 v7, UniTato)

Genes assigned to this bin (2):
- Soltu.DM.01G001200
- Soltu.DM.01G002840

MapMan bin: Protein homeostasis > ubiquitin-proteasome system > ubiquitin-fold protein conjugation > CULLIN-based E3 ubiquitin ligase activities > CUL3-based E3 ubiquitin ligase complexes > BTB/POZ substrate adaptor component activities > substrate adaptor
Identifier: 19.2.2.12.4.2.17
Parent bin: Protein homeostasis > ubiquitin-proteasome system > ubiquitin-fold protein conjugation > CULLIN-based E3 ubiquitin ligase activities > CUL3-based E3 ubiquitin ligase complexes > BTB/POZ substrate adaptor component activities
